A KEGG organism pathway
Organism: Paracoccus albus (Prokaryotes > Bacteria > Alphaproteobacteria > Paracoccus)
Genes are placed on KEGG's reference pathway by orthology. The organism may not use every step.
Only part of this genome's gene assignments is listed here.

[Reaction sequence 1]
1. Palmitoyl-CoA => trans-Hexadec-2-enoyl-CoA. Palmitoyl-CoA + FAD <=> trans-Hexadec-2-enoyl-CoA + FADH2 (R01279, EC 1.3.8.7). Catalysed by acyl-CoA dehydrogenase: PAF20_08600.
2. trans-Hexadec-2-enoyl-CoA <=> (S)-3-Hydroxyhexadecanoyl-CoA. (S)-3-Hydroxyhexadecanoyl-CoA <=> trans-Hexadec-2-enoyl-CoA + H2O (R04738, EC 4.2.1.17). Catalysed by 3-hydroxyacyl-CoA dehydrogenase / enoyl-CoA hydratase / 3-hydroxybutyryl-CoA epimerase: PAF20_09575.
3. (S)-3-Hydroxyhexadecanoyl-CoA <=> 3-Oxopalmitoyl-CoA. (S)-3-Hydroxyhexadecanoyl-CoA + NAD+ <=> 3-Oxopalmitoyl-CoA + NADH + H+ (R04737, EC 1.1.1.35). Catalysed by 3-hydroxyacyl-CoA dehydrogenase / enoyl-CoA hydratase / 3-hydroxybutyryl-CoA epimerase: PAF20_09575; 3-hydroxyacyl-CoA dehydrogenase: PAF20_10555, PAF20_13155, PAF20_14155.
4. 3-Oxopalmitoyl-CoA <=> Tetradecanoyl-CoA + Acetyl-CoA. Tetradecanoyl-CoA + Acetyl-CoA <=> CoA + 3-Oxopalmitoyl-CoA (R03991, EC 2.3.1.16). Catalysed by acetyl-CoA acyltransferase: PAF20_13160.
5. Tetradecanoyl-CoA => trans-Tetradec-2-enoyl-CoA. Tetradecanoyl-CoA + FAD <=> trans-Tetradec-2-enoyl-CoA + FADH2 (R03990, EC 1.3.8.7). Catalysed by acyl-CoA dehydrogenase: PAF20_08600.
6. trans-Tetradec-2-enoyl-CoA <=> (S)-3-Hydroxytetradecanoyl-CoA. (S)-3-Hydroxytetradecanoyl-CoA <=> trans-Tetradec-2-enoyl-CoA + H2O (R04740, EC 4.2.1.17). Catalysed by 3-hydroxyacyl-CoA dehydrogenase / enoyl-CoA hydratase / 3-hydroxybutyryl-CoA epimerase: PAF20_09575.
7. (S)-3-Hydroxytetradecanoyl-CoA <=> 3-Oxotetradecanoyl-CoA. (S)-3-Hydroxytetradecanoyl-CoA + NAD+ <=> 3-Oxotetradecanoyl-CoA + NADH (R04739, EC 1.1.1.35). Catalysed by 3-hydroxyacyl-CoA dehydrogenase / enoyl-CoA hydratase / 3-hydroxybutyryl-CoA epimerase: PAF20_09575; 3-hydroxyacyl-CoA dehydrogenase: PAF20_10555, PAF20_13155, PAF20_14155.
8. 3-Oxotetradecanoyl-CoA <=> Lauroyl-CoA + Acetyl-CoA. Lauroyl-CoA + Acetyl-CoA <=> CoA + 3-Oxotetradecanoyl-CoA (R03858, EC 2.3.1.16). Catalysed by acetyl-CoA acyltransferase: PAF20_13160.
9. Lauroyl-CoA => 2-trans-Dodecenoyl-CoA. Lauroyl-CoA + FAD <=> 2-trans-Dodecenoyl-CoA + FADH2 (R03857, EC 1.3.8.7). Catalysed by acyl-CoA dehydrogenase: PAF20_08600.
10. 2-trans-Dodecenoyl-CoA <=> (S)-3-Hydroxydodecanoyl-CoA. (S)-3-Hydroxydodecanoyl-CoA <=> 2-trans-Dodecenoyl-CoA + H2O (R04170, EC 4.2.1.17). Catalysed by 3-hydroxyacyl-CoA dehydrogenase / enoyl-CoA hydratase / 3-hydroxybutyryl-CoA epimerase: PAF20_09575.
11. (S)-3-Hydroxydodecanoyl-CoA <=> 3-Oxododecanoyl-CoA. (S)-3-Hydroxydodecanoyl-CoA + NAD+ <=> 3-Oxododecanoyl-CoA + NADH + H+ (R04741, EC 1.1.1.35). Catalysed by 3-hydroxyacyl-CoA dehydrogenase / enoyl-CoA hydratase / 3-hydroxybutyryl-CoA epimerase: PAF20_09575; 3-hydroxyacyl-CoA dehydrogenase: PAF20_10555, PAF20_13155, PAF20_14155.
12. 3-Oxododecanoyl-CoA <=> Decanoyl-CoA + Acetyl-CoA. Decanoyl-CoA + Acetyl-CoA <=> CoA + 3-Oxododecanoyl-CoA (R04742, EC 2.3.1.16). Catalysed by acetyl-CoA acyltransferase: PAF20_13160.
13. Decanoyl-CoA => trans-Dec-2-enoyl-CoA. Decanoyl-CoA + FAD <=> trans-Dec-2-enoyl-CoA + FADH2 (R04754, EC 1.3.8.7). Catalysed by acyl-CoA dehydrogenase: PAF20_08600.
14. trans-Dec-2-enoyl-CoA <=> (S)-Hydroxydecanoyl-CoA. (S)-Hydroxydecanoyl-CoA <=> trans-Dec-2-enoyl-CoA + H2O (R04744, EC 4.2.1.17). Catalysed by 3-hydroxyacyl-CoA dehydrogenase / enoyl-CoA hydratase / 3-hydroxybutyryl-CoA epimerase: PAF20_09575.
15. (S)-Hydroxydecanoyl-CoA <=> 3-Oxodecanoyl-CoA. (S)-Hydroxydecanoyl-CoA + NAD+ <=> 3-Oxodecanoyl-CoA + NADH + H+ (R04743, EC 1.1.1.35). Catalysed by 3-hydroxyacyl-CoA dehydrogenase: PAF20_10555, PAF20_13155, PAF20_14155.
16. 3-Oxodecanoyl-CoA <=> Octanoyl-CoA + Acetyl-CoA. Octanoyl-CoA + Acetyl-CoA <=> CoA + 3-Oxodecanoyl-CoA (R03778, EC 2.3.1.16). Catalysed by acetyl-CoA acyltransferase: PAF20_13160.
17. Octanoyl-CoA => trans-Oct-2-enoyl-CoA. Octanoyl-CoA + FAD <=> trans-Oct-2-enoyl-CoA + FADH2 (R03777, EC 1.3.8.7). Catalysed by acyl-CoA dehydrogenase: PAF20_08600.
18. trans-Oct-2-enoyl-CoA <=> (S)-3-Hydroxyoctanoyl-CoA. (S)-3-Hydroxyoctanoyl-CoA <=> trans-Oct-2-enoyl-CoA + H2O (R04746, EC 4.2.1.17). Catalysed by 3-hydroxyacyl-CoA dehydrogenase / enoyl-CoA hydratase / 3-hydroxybutyryl-CoA epimerase: PAF20_09575.
19. (S)-3-Hydroxyoctanoyl-CoA <=> 3-Oxooctanoyl-CoA. (S)-3-Hydroxyoctanoyl-CoA + NAD+ <=> 3-Oxooctanoyl-CoA + NADH + H+ (R04745, EC 1.1.1.35). Catalysed by 3-hydroxyacyl-CoA dehydrogenase / enoyl-CoA hydratase / 3-hydroxybutyryl-CoA epimerase: PAF20_09575; 3-hydroxyacyl-CoA dehydrogenase: PAF20_10555, PAF20_13155, PAF20_14155.
20. 3-Oxooctanoyl-CoA <=> Hexanoyl-CoA + Acetyl-CoA. Hexanoyl-CoA + Acetyl-CoA <=> CoA + 3-Oxooctanoyl-CoA (R04747, EC 2.3.1.16). Catalysed by acetyl-CoA acyltransferase: PAF20_13160.
21. Hexanoyl-CoA => trans-Hex-2-enoyl-CoA. Hexanoyl-CoA + FAD <=> trans-Hex-2-enoyl-CoA + FADH2 (R04751, EC 1.3.8.7). Catalysed by acyl-CoA dehydrogenase: PAF20_08600.
22. trans-Hex-2-enoyl-CoA <=> (S)-Hydroxyhexanoyl-CoA. (S)-Hydroxyhexanoyl-CoA <=> trans-Hex-2-enoyl-CoA + H2O (R04749, EC 4.2.1.17). Catalysed by 3-hydroxyacyl-CoA dehydrogenase / enoyl-CoA hydratase / 3-hydroxybutyryl-CoA epimerase: PAF20_09575.
23. (S)-Hydroxyhexanoyl-CoA <=> 3-Oxohexanoyl-CoA. (S)-Hydroxyhexanoyl-CoA + NAD+ <=> 3-Oxohexanoyl-CoA + NADH + H+ (R04748, EC 1.1.1.35). Catalysed by 3-hydroxyacyl-CoA dehydrogenase / enoyl-CoA hydratase / 3-hydroxybutyryl-CoA epimerase: PAF20_09575; 3-hydroxyacyl-CoA dehydrogenase: PAF20_10555, PAF20_13155, PAF20_14155.
24. 3-Oxohexanoyl-CoA <=> Butanoyl-CoA + Acetyl-CoA. Acetyl-CoA + Butanoyl-CoA <=> CoA + 3-Oxohexanoyl-CoA (R01177, EC 2.3.1.16, 2.3.1.9). Catalysed by acetyl-CoA C-acetyltransferase: PAF20_00945, PAF20_09565, PAF20_11175, PAF20_13160, PAF20_15860.
25. Butanoyl-CoA => Crotonoyl-CoA. Butanoyl-CoA + FAD <=> FADH2 + Crotonoyl-CoA (R01175, EC 1.3.8.7). Catalysed by acyl-CoA dehydrogenase: PAF20_08600.
26. Crotonoyl-CoA <=> (S)-3-Hydroxybutanoyl-CoA. (S)-3-Hydroxybutanoyl-CoA <=> Crotonoyl-CoA + H2O (R03026, EC 4.2.1.17). Catalysed by 3-hydroxyacyl-CoA dehydrogenase / enoyl-CoA hydratase / 3-hydroxybutyryl-CoA epimerase: PAF20_09575.
27. (S)-3-Hydroxybutanoyl-CoA <=> Acetoacetyl-CoA. (S)-3-Hydroxybutanoyl-CoA + NAD+ <=> Acetoacetyl-CoA + NADH + H+ (R01975, EC 1.1.1.35). Catalysed by 3-hydroxyacyl-CoA dehydrogenase / enoyl-CoA hydratase / 3-hydroxybutyryl-CoA epimerase: PAF20_09575; 3-hydroxyacyl-CoA dehydrogenase: PAF20_10555, PAF20_13155, PAF20_14155.
28. Acetoacetyl-CoA <=> Acetyl-CoA. 2 Acetyl-CoA <=> CoA + Acetoacetyl-CoA (R00238, EC 2.3.1.16, 2.3.1.9). Catalysed by acetyl-CoA C-acetyltransferase: PAF20_00945, PAF20_09565, PAF20_11175, PAF20_13160, PAF20_15860.

[Further reactions]
* Hexadecanoic acid <=> Palmitoyl-CoA. ATP + Hexadecanoic acid + CoA <=> AMP + Palmitoyl-CoA + Diphosphate (R01280, EC 6.2.1.3). Catalysed by long-chain-fatty-acid---CoA ligase: PAF20_01640, PAF20_18485.
* (S)-3-Hydroxybutanoyl-CoA <=> (R)-3-Hydroxybutanoyl-CoA (R03276, EC 5.1.2.3). Catalysed by 3-hydroxyacyl-CoA dehydrogenase / enoyl-CoA hydratase / 3-hydroxybutyryl-CoA epimerase: PAF20_09575.
* Primary alcohol <=> Aldehyde. Primary alcohol + NAD+ <=> Aldehyde + NADH + H+ (R00623, EC 1.1.1.1). Catalysed by S-(hydroxymethyl)glutathione dehydrogenase / alcohol dehydrogenase: PAF20_07565; alcohol dehydrogenase, propanol-preferring: adhP (PAF20_17445).
* Aldehyde <=> Fatty acid. Aldehyde + NAD+ + H2O <=> Fatty acid + NADH + H+ (R00631, EC 1.2.1.3). Catalysed by aldehyde dehydrogenase (NAD+): PAF20_00620, PAF20_06765, PAF20_14255.

The pathway described above: Fatty acid degradation - Paracoccus albus
KEGG pathway pals00071
Class: Metabolism > Lipid metabolism

[Modules complete in this genome]
* beta-Oxidation, acyl-CoA synthesis (M00086)
* beta-Oxidation (M00087)
